Budd-Chiari syndrome
Mus musculus, Rat Genome Database disease ontology annotations

A hepatic vascular disease that is characterized by a spectrum of disease states, including anatomic abnormalities and hypercoagulable disorders, resulting in hepatic venous outflow occlusion.

Identifier: DOID:11512
Synonyms: BDCHS; Chiari's syndrome; Chiaris syndrome; Chiari syndrome; hepatic vein thrombosis; hepatic venous outflow obstruction
Parent terms: is a syndrome; is a hepatic vascular disease; is a Venous Thrombosis
Evidence codes: ISO sequence orthology

Genes annotated directly (4):
- Mthfr (methylenetetrahydrofolate reductase): ISO PMID:12221667 | susceptibility, ISO PMID:26238013
- Apoa1 (apolipoprotein A-I): ISO PMID:21145806
- Jak2 (Janus kinase 2): ISO from OMIM; ISO from CTD PMID:16762626
- F5 (coagulation factor V): ISO from CTD; ISO from ClinVar PMID:11950065 | disease progression, ISO PMID:26238013 | severity, ISO PMID:16825912; ISO PMID:29771426 | susceptibility, ISO from OMIM; ISO PMID:9245936
